L-lysine biosynthesis via DAP pathway in Spongiivirga citrea

Class: Amino-acid biosynthesis. Proteins placed by automatic annotation (unreviewed entries).

Sub-pathway: (S)-tetrahydrodipicolinate from L-aspartate
Step 1 of 4: aspartate kinase (EC 2.7.2.4). Genes: GWK10_12440 (A0A6M0CJC0)
  L-aspartate + ATP = 4-phospho-L-aspartate + ADP [RHEA:23776]
Step 1 of 4: aspartate kinase (EC 2.7.2.4); homoserine dehydrogenase (EC 1.1.1.3). Genes: thrA (GWK10_02705, A0A6M0CQ90)
  L-aspartate + ATP = 4-phospho-L-aspartate + ADP [RHEA:23776]
  L-homoserine + NADP(+) = L-aspartate 4-semialdehyde + NADPH + H(+) [RHEA:15761]
  L-homoserine + NAD(+) = L-aspartate 4-semialdehyde + NADH + H(+) [RHEA:15757]
Step 2 of 4: aspartate-semialdehyde dehydrogenase (EC 1.2.1.11). Genes: asd (GWK10_08455, A0A6M0CN00)
  L-aspartate 4-semialdehyde + phosphate + NADP(+) = 4-phospho-L-aspartate + NADPH + H(+) [RHEA:24284]
Step 3 of 4: 4-hydroxy-tetrahydrodipicolinate synthase (EC 4.3.3.7). Genes: dapA (GWK10_10380, A0A6M0CP22)
  L-aspartate 4-semialdehyde + pyruvate = (2S,4S)-4-hydroxy-2,3,4,5-tetrahydrodipicolinate + H2O + H(+) [RHEA:34171]
Step 4 of 4: 4-hydroxy-tetrahydrodipicolinate reductase (EC 1.17.1.8). Genes: dapB (GWK10_00530, A0A6M0CIA7)
  (S)-2,3,4,5-tetrahydrodipicolinate + NADP(+) + H2O = (2S,4S)-4-hydroxy-2,3,4,5-tetrahydrodipicolinate + NADPH + H(+) [RHEA:35331]
  (S)-2,3,4,5-tetrahydrodipicolinate + NAD(+) + H2O = (2S,4S)-4-hydroxy-2,3,4,5-tetrahydrodipicolinate + NADH + H(+) [RHEA:35323]

Sub-pathway: DL-2,6-diaminopimelate from LL-2,6-diaminopimelate
Step 1 of 1: diaminopimelate epimerase (EC 5.1.1.7). Genes: dapF (GWK10_01120, A0A6M0CD81)
  (2S,6S)-2,6-diaminopimelate = meso-2,6-diaminopimelate [RHEA:15393]

Sub-pathway: L-lysine from DL-2,6-diaminopimelate
Step 1 of 1: diaminopimelate decarboxylase (EC 4.1.1.20). Genes: lysA (GWK10_02060, A0A6M0CEX0)
  meso-2,6-diaminopimelate + H(+) = L-lysine + CO2 [RHEA:15101]
